One subsystem of 16bestgem Fragilariopsis cylindrus, a genome-scale metabolic model of Fragilariopsis cylindrus: 6 reactions and 18 genes.

- L-tryptophan + H+ -> tryptamine + CO2 in the cytosol. L-Tryptophan decarboxy-lyase, encoded by (FRACYDRAFT_188848) or (FRACYDRAFT_235034).
- (indol-3-yl)acetonitrile + 2 H2O -> (indol-3-yl)acetate + ammonium in the cytosol. 3-Indoleacetonitrile aminohydrolase, encoded by (FRACYDRAFT_186585) or (FRACYDRAFT_271202).
- (indol-3-yl)acetonitrile + H2O -> (indol-3-yl)acetamide in the cytosol. indole-3-acetonitrile hydratase, encoded by FRACYDRAFT_162294.
- (indol-3-yl)acetamide + H2O -> (indol-3-yl)acetate + ammonium in the cytosol. Indole-3-acetamide amidohydrolase, encoded by (FRACYDRAFT_184778) or (FRACYDRAFT_238828) or (FRACYDRAFT_244829 and FRACYDRAFT_239653) or (FRACYDRAFT_223732) or (FRACYDRAFT_182516).
- L-tryptophan + 2-oxoglutarate <-> (indol-3-yl)pyruvate + L-glutamate in the cytosol. putative aspartate aminotransferase, encoded by (FRACYDRAFT_209612 and FRACYDRAFT_170472) or (FRACYDRAFT_238714) or (FRACYDRAFT_273803) or (FRACYDRAFT_179232) or (FRACYDRAFT_170472) or (FRACYDRAFT_193396) or (FRACYDRAFT_209612).
- dioxygen + H+ + (indol-3-yl)pyruvate + NADPH -> (indol-3-yl)acetate + CO2 + NADP+ + H2O in the cytosol. indole-3-pyruvate monooxygenase, encoded by FRACYDRAFT_240716.

Genes: FRACYDRAFT_188848, FRACYDRAFT_235034, FRACYDRAFT_186585, FRACYDRAFT_271202, FRACYDRAFT_162294, FRACYDRAFT_240716, FRACYDRAFT_184778, FRACYDRAFT_238828, FRACYDRAFT_244829, FRACYDRAFT_239653, FRACYDRAFT_223732, FRACYDRAFT_182516, FRACYDRAFT_209612, FRACYDRAFT_170472, FRACYDRAFT_238714, FRACYDRAFT_273803, FRACYDRAFT_179232, FRACYDRAFT_193396

Subsystem: indole-3-acetate biosynthesis II